# Lysine biosynthesis - Clostridium perfringens ATCC 13124
KEGG pathway cpf00300
Organism: Clostridium perfringens ATCC 13124 (Prokaryotes > Bacteria > Clostridia > Clostridium)
The steps and any description are KEGG's general ones. This genome's genes are matched to them by orthology.
Class: Metabolism > Amino acid metabolism

## Lysine biosynthesis, succinyl-DAP pathway, aspartate => lysine (module M00016, partly present)
Step 1: L-Aspartate => 4-Phospho-L-aspartate. ATP + L-Aspartate <=> ADP + 4-Phospho-L-aspartate (R00480, EC 2.7.2.4). Catalysed by aspartate kinase: CPF_1932.
Step 2: 4-Phospho-L-aspartate => L-Aspartate 4-semialdehyde. L-Aspartate 4-semialdehyde + Orthophosphate + NADP+ <=> 4-Phospho-L-aspartate + NADPH + H+ (R02291, EC 1.2.1.11). Catalysed by aspartate-semialdehyde dehydrogenase: asd (CPF_2160).
Step 3: L-Aspartate 4-semialdehyde => (2S,4S)-4-Hydroxy-2,3,4,5-tetrahydrodipicolinate. L-Aspartate 4-semialdehyde + Pyruvate <=> (2S,4S)-4-Hydroxy-2,3,4,5-tetrahydrodipicolinate + H2O (R10147, EC 4.3.3.7). Catalysed by 4-hydroxy-tetrahydrodipicolinate synthase: dapA (CPF_2161).
Step 4: (2S,4S)-4-Hydroxy-2,3,4,5-tetrahydrodipicolinate => 2,3,4,5-Tetrahydrodipicolinate. 2,3,4,5-Tetrahydrodipicolinate + NAD+ + H2O <=> (2S,4S)-4-Hydroxy-2,3,4,5-tetrahydrodipicolinate + NADH + H+ (R04198, EC 1.17.1.8). Catalysed by 4-hydroxy-tetrahydrodipicolinate reductase: dapB (CPF_2162). Alternatively: 2,3,4,5-Tetrahydrodipicolinate + NADP+ + H2O <=> (2S,4S)-4-Hydroxy-2,3,4,5-tetrahydrodipicolinate + NADPH + H+ (R04199, EC 1.17.1.8). Catalysed by 4-hydroxy-tetrahydrodipicolinate reductase: dapB.
Step 5: 2,3,4,5-Tetrahydrodipicolinate => N-Succinyl-2-L-amino-6-oxoheptanedioate. Succinyl-CoA + 2,3,4,5-Tetrahydrodipicolinate + H2O <=> CoA + N-Succinyl-2-L-amino-6-oxoheptanedioate (R04365, EC 2.3.1.117). Catalysed by 2,3,4,5-tetrahydropyridine-2,6-dicarboxylate N-succinyltransferase: CPF_2165.
Step 6: N-Succinyl-2-L-amino-6-oxoheptanedioate <=> N-Succinyl-LL-2,6-diaminoheptanedioate. Reaction R04475. No gene is listed for this step.
Step 7: N-Succinyl-LL-2,6-diaminoheptanedioate => LL-2,6-Diaminoheptanedioate. N-Succinyl-LL-2,6-diaminoheptanedioate + H2O <=> Succinate + LL-2,6-Diaminoheptanedioate (R02734, EC 3.5.1.18). Catalysed by succinyl-diaminopimelate desuccinylase: CPF_1421.
Step 8: LL-2,6-Diaminoheptanedioate <=> meso-2,6-Diaminoheptanedioate (R02735, EC 5.1.1.7). Catalysed by diaminopimelate epimerase: dapF (CPF_2100).
Step 9: meso-2,6-Diaminoheptanedioate => L-Lysine. meso-2,6-Diaminoheptanedioate <=> L-Lysine + CO2 (R00451, EC 4.1.1.20). Catalysed by diaminopimelate decarboxylase: lysA (CPF_0576).

## Further reactions
- meso-2,6-Diaminoheptanedioate => UDP-N-acetylmuramoyl-L-alanyl-gamma-D-glutamyl-meso-2,6-diaminopimelate. ATP + UDP-N-acetylmuramoyl-L-alanyl-D-glutamate + meso-2,6-Diaminoheptanedioate <=> ADP + Orthophosphate + UDP-N-acetylmuramoyl-L-alanyl-gamma-D-glutamyl-meso-2,6-diaminopimelate (R02788, EC 6.3.2.13). Catalysed by UDP-N-acetylmuramoyl-L-alanyl-D-glutamate--2,6-diaminopimelate ligase: murE (CPF_2116).
- UDP-N-acetylmuramoyl-L-alanyl-gamma-D-glutamyl-meso-2,6-diaminopimelate => UDP-N-acetylmuramoyl-L-alanyl-D-glutamyl-6-carboxy-L-lysyl-D-alanyl-D-alanine. ATP + UDP-N-acetylmuramoyl-L-alanyl-gamma-D-glutamyl-meso-2,6-diaminopimelate + D-Alanyl-D-alanine <=> ADP + Orthophosphate + UDP-N-acetylmuramoyl-L-alanyl-D-glutamyl-6-carboxy-L-lysyl-D-alanyl-D-alanine (R04617, EC 6.3.2.10). Catalysed by UDP-N-acetylmuramoyl-tripeptide--D-alanyl-D-alanine ligase: murF (CPF_2115).
